Fluorobenzoate degradation in Corynebacterium haematomassiliense
Subsystem of 2754726.3 (emmamglass/ProbioticsAndWomensHealth), a genome-scale metabolic model of Corynebacterium haematomassiliense. It holds 5 reactions and 1 gene.
The model file names no subsystems; reactions are grouped by the subsystem or pathway that their identifiers have in BiGG, VMH, KEGG or MetaCyc, so a group may be only a fragment of its pathway.
Identifiers like rot:FIV09_19525 are KEGG genes, often of other species, which seem to stand in for this genome's matching genes.

1. 4-fluorobenzoate,NADH:oxygen oxidoreductase (1,2-hydroxylating), EC 1.14.12.10
   4-Fluorobenzoate + NADH + O2 + H+ ⇌ 4-Fluorocyclohexadiene-cis,cis-1,2-diol-1-carboxylate + NAD  (cytosol)
   Genes: rot:FIV09_19525

2. 2-fluorobenzoate,NADH:oxygen oxidoreductase (1,2-hydroxylating), EC 1.14.12.10
   2-Fluorobenzoate + NADH + O2 + H+ ⇌ 2-Fluorocyclohexadiene-cis,cis-1,2-diol-1-carboxylate + NAD  (cytosol)
   Genes: rot:FIV09_19525

3. 3-fluorobenzoate,NADH:oxygen oxidoreductase (1,2-hydroxylating), EC 1.14.12.10
   3-Fluorobenzoate + NADH + O2 + H+ ⇌ 3-Fluorocyclohexadiene-cis,cis-1,2-diol-1-carboxylate + NAD  (cytosol)
   Genes: rot:FIV09_19525

4. 2-fluorobenzoate,NADH:oxygen oxidoreductase (1,2-hydroxylating), EC 1.14.12.10
   NADH + O2 + H+ + 2-Fluorobenzoate ⇌ 6-Fluorocyclohexadiene-cis,cis-1,2-diol-1-carboxylate + NAD  (cytosol)
   Genes: rot:FIV09_19525

5. 3-fluorobenzoate,NADH:oxygen oxidoreductase (1,2-hydroxylating), EC 1.14.12.10
   NADH + O2 + H+ + 3-Fluorobenzoate ⇌ 5-Fluorocyclohexadiene-cis,cis-1,2-diol-1-carboxylate + NAD  (cytosol)
   Genes: rot:FIV09_19525